A KEGG organism pathway
Organism: Streptomyces spinosirectus (Prokaryotes > Bacteria > Actinomycetota > Streptomyces)
Derived from the reference map by orthology, which does not show that the pathway is active here.

Reactions
  L-Tyrosine <=> 3-(4-Hydroxyphenyl)pyruvate. L-Tyrosine + 2-Oxoglutarate <=> 3-(4-Hydroxyphenyl)pyruvate + L-Glutamate (R00734, EC 2.6.1.1, 2.6.1.9). Catalysed by aspartate aminotransferase: LXH13_17495; histidinol-phosphate aminotransferase: cobC (LXH13_09585), LXH13_10815, hisC (LXH13_20830).
  Chlorobiocic acid + dTDP-5-dimethyl-L-lyxose => Novclobiocin 105. Chlorobiocic acid + dTDP-5-dimethyl-L-lyxose <=> Novclobiocin 105 + dTDP (R06773). Catalysed by L-demethylnoviosyl transferase: LXH13_14010, LXH13_14045.
  Novobiocic acid + dTDP-5-dimethyl-L-lyxose => Demethyldecarbamoylnovobiocin. Novobiocic acid + dTDP-5-dimethyl-L-lyxose <=> Demethyldecarbamoylnovobiocin + dTDP (R06770, EC 2.4.1.302). Catalysed by L-demethylnoviosyl transferase: LXH13_14010, LXH13_14045.
  Prephenate => 3-(4-Hydroxyphenyl)pyruvate. Prephenate + NAD+ <=> 3-(4-Hydroxyphenyl)pyruvate + CO2 + NADH + H+ (R01728, EC 1.3.1.12). Catalysed by prephenate dehydrogenase: LXH13_09030.
  Coumermic acid + dTDP-5-dimethyl-L-lyxose => Coumermycin D. Coumermic acid + 2 dTDP-5-dimethyl-L-lyxose + 2 S-Adenosyl-L-methionine <=> Coumermycin D + 2 dTDP + 2 S-Adenosyl-L-homocysteine (R06767). Catalysed by L-demethylnoviosyl transferase: LXH13_14010, LXH13_14045.

Name of this pathway: Novobiocin biosynthesis - Streptomyces spinosirectus
KEGG pathway sspn00401
Class: Metabolism > Biosynthesis of other secondary metabolites
